Target: Tnfsf14
Organism: Rattus norvegicus (translated from human by orthology)
Evidence: text mining, prediction, high-throughput screens or automatic expansion of pathway diagrams; not curated as such by hand
Identifier: M0RCN2

Text-mined or predicted regulation:
- Nr2c1 (Nuclear receptor subfamily 2 group C member 1) induces transcription of Tnfsf14 [ExTRI; PMID 10855696, 12615366, 17389641, 18155158]
- Tp53 (Cellular tumor antigen p53) induces transcription of Tnfsf14 [ExTRI; PMID 11358973, 8663350]
- Irf2 induces transcription of Tnfsf14 [ExTRI; PMID 18155158]
- Ncoa2 induces transcription of Tnfsf14 [ExTRI; PMID 17389641]
- Nr2c2 induces transcription of Tnfsf14 [ExTRI; PMID 17645519]
- Transcription factors without a cited paper, each regulates transcription of Tnfsf14: A0A8I5ZMQ8 [ENCODE-distal, PAZAR, DoRothEA confidence D]; Batf, Pax5 [ENCODE-proximal]; Cebpb, Smc3, Tfap2a, Tfap2c [ENCODE-distal]; Esr1, Fos [PAZAR, DoRothEA confidence D]; Stat5b [ReMap, DoRothEA confidence D]